AMP biosynthesis via salvage pathway in Pelagerythrobacter aerophilus

Class: Purine metabolism. Proteins placed by automatic annotation (unreviewed entries).

Sub-pathway: AMP from ADP
Step 1 of 1: adenylate kinase (EC 2.7.4.3). Genes: adk (D2V04_00970, A0A418NMD8)
  AMP + ATP = 2 ADP [RHEA:12973]

Sub-pathway: AMP from adenine
Step 1 of 1: adenine phosphoribosyltransferase (EC 2.4.2.7). Genes: apt (D2V04_10395, A0A418NGQ9)
  AMP + diphosphate = 5-phospho-alpha-D-ribose 1-diphosphate + adenine [RHEA:16609]
